Pathway: Benzoate degradation - Runella sp. SP2
KEGG pathway rup00362
Organism: Runella sp. SP2 (Prokaryotes > Bacteria > Bacteroidota > Runella)
Genes are placed on KEGG's reference pathway by orthology. The organism may not use every step.
Class: Metabolism > Xenobiotics biodegradation and metabolism

Catechol ortho-cleavage, catechol => 3-oxoadipate (module M00568, partly present)
(1) Catechol => cis,cis-Muconate. Reaction R00817. No gene is listed for this step.
(2) cis,cis-Muconate <=> (S)-5-Oxo-2,5-dihydrofuran-2-acetate (R06989, EC 5.5.1.1). Catalysed by muconate cycloisomerase: DTQ70_25035.
(3) (S)-5-Oxo-2,5-dihydrofuran-2-acetate <=> 2-Oxo-2,3-dihydrofuran-5-acetate. Reaction R06990. No gene is listed for this step.
(4) 2-Oxo-2,3-dihydrofuran-5-acetate => 3-Oxoadipate. 2-Oxo-2,3-dihydrofuran-5-acetate + H2O <=> 3-Oxoadipate (R02991, EC 3.1.1.24). Catalysed by 3-oxoadipate enol-lactonase / 4-carboxymuconolactone decarboxylase: pcaD (DTQ70_10645).

Further reactions
  Cyclohexane-1-carboxylate => trans-4-Hydroxycyclohexanecarboxylate. Cyclohexane-1-carboxylate + 2 Reduced ferredoxin + Oxygen + 2 H+ <=> trans-4-Hydroxycyclohexanecarboxylate + 2 Oxidized ferredoxin + H2O (R13327, EC 1.14.15.40). Catalysed by ferredoxin, 2Fe-2S: DTQ70_17720.
  3-Oxoadipyl-CoA => Succinyl-CoA + Acetyl-CoA. Succinyl-CoA + Acetyl-CoA <=> CoA + 3-Oxoadipyl-CoA (R00829, EC 2.3.1.16, 2.3.1.174). Catalysed by acetyl-CoA acyltransferase: DTQ70_29740; 3-oxoadipyl-CoA thiolase: pcaF (DTQ70_10600).
  3-Oxoadipate => Succinyl-CoA. 3-Oxoadipate + Acetyl-CoA <=> Acetoacetate + Succinyl-CoA (R13360, EC 2.3.1.318). Catalysed by 3-oxoadipate:acetyl-CoA acetyltransferase: DTQ70_03735.
  3,4-Dihydroxybenzoate => 3-Carboxy-cis,cis-muconate. 3,4-Dihydroxybenzoate + Oxygen <=> 3-Carboxy-cis,cis-muconate (R01631, EC 1.13.11.3). Catalysed by protocatechuate 3,4-dioxygenase, alpha subunit: pcaG (DTQ70_10655); protocatechuate 3,4-dioxygenase, beta subunit: pcaH (DTQ70_10660).
  3-Carboxy-cis,cis-muconate => 2-Carboxy-2,5-dihydro-5-oxofuran-2-acetate. 2-Carboxy-2,5-dihydro-5-oxofuran-2-acetate <=> 3-Carboxy-cis,cis-muconate (R03307, EC 5.5.1.2). Catalysed by 3-carboxy-cis,cis-muconate cycloisomerase: DTQ70_10650.
  2-Carboxy-2,5-dihydro-5-oxofuran-2-acetate <=> 2-Oxo-2,3-dihydrofuran-5-acetate. 2-Carboxy-2,5-dihydro-5-oxofuran-2-acetate <=> 2-Oxo-2,3-dihydrofuran-5-acetate + CO2 (R03470, EC 4.1.1.44). Catalysed by 3-oxoadipate enol-lactonase / 4-carboxymuconolactone decarboxylase: pcaD.
  4-Hydroxybenzoate <=> 3,4-Dihydroxybenzoate. 4-Hydroxybenzoate + Oxygen + NADPH + H+ <=> 3,4-Dihydroxybenzoate + NADP+ + H2O (R01298, EC 1.14.13.2). Catalysed by p-hydroxybenzoate 3-monooxygenase: DTQ70_10640.
  3-Hydroxypimeloyl-CoA => 3-Oxopimeloyl-CoA. 3-Hydroxypimeloyl-CoA + NAD+ <=> 3-Oxopimeloyl-CoA + NADH + H+ (R05305, EC 1.1.1.35). Catalysed by 3-hydroxyacyl-CoA dehydrogenase / enoyl-CoA hydratase / 3-hydroxybutyryl-CoA epimerase: DTQ70_11570; 3-hydroxyacyl-CoA dehydrogenase: DTQ70_23200.
  3-Oxopimeloyl-CoA => Glutaryl-CoA. 3-Oxopimeloyl-CoA + CoA <=> Glutaryl-CoA + Acetyl-CoA (R05586, EC 2.3.1.16). Catalysed by acetyl-CoA acyltransferase: DTQ70_29740.
  Glutaryl-CoA => Crotonoyl-CoA. Glutaryl-CoA + Electron-transferring flavoprotein <=> Crotonoyl-CoA + Reduced electron-transferring flavoprotein + CO2 (R02488, EC 1.3.8.6). Catalysed by glutaryl-CoA dehydrogenase: DTQ70_09340.
  Crotonoyl-CoA => (S)-3-Hydroxybutanoyl-CoA. (S)-3-Hydroxybutanoyl-CoA <=> Crotonoyl-CoA + H2O (R03026, EC 4.2.1.17). Catalysed by 3-hydroxyacyl-CoA dehydrogenase / enoyl-CoA hydratase / 3-hydroxybutyryl-CoA epimerase: DTQ70_11570.
  (S)-3-Hydroxybutanoyl-CoA => Acetoacetyl-CoA. (S)-3-Hydroxybutanoyl-CoA + NADP+ <=> Acetoacetyl-CoA + NADPH + H+ (R01976, EC 1.1.1.157). Catalysed by 3-hydroxybutyryl-CoA dehydrogenase: DTQ70_09125, DTQ70_25030.
  Acetoacetyl-CoA => Acetyl-CoA. 2 Acetyl-CoA <=> CoA + Acetoacetyl-CoA (R00238, EC 2.3.1.16, 2.3.1.9). Catalysed by acetyl-CoA C-acetyltransferase: DTQ70_24520, DTQ70_11205; acetyl-CoA acyltransferase: DTQ70_29740.

Compounds on the reference map, across all species
Pyruvate; Acetyl-CoA; Oxaloacetate; Acetaldehyde; Catechol; Succinyl-CoA; Phenol; 4-Hydroxybenzoate; Benzoate; 2,3-Dihydroxybenzoate; 3,4-Dihydroxybenzoate; Acetoacetyl-CoA; Benzoyl-CoA; Glutaryl-CoA; Hydroquinone; 3-Hydroxybenzoate; 2-Hydroxy-2,4-pentadienoate; 2,5-Dihydroxybenzoate; 2-Hydroxymuconate semialdehyde; 3-Oxoadipate; Crotonoyl-CoA; Pimeloyl-CoA; (S)-3-Hydroxybutanoyl-CoA; 3-Carboxy-cis,cis-muconate; 2-Carboxy-2,5-dihydro-5-oxofuran-2-acetate; Benzene; Resorcinol; 2-Maleylacetate; 3-Oxoadipyl-CoA; Glutaconyl-1-CoA; cis,cis-Muconate; 2-Hydroxymuconate; 4-Methoxybenzoate; Benzene-1,2,4-triol; 4-Hydroxybenzoyl-CoA; gamma-Oxalocrotonate; 2-Oxo-2,3-dihydrofuran-5-acetate; 4-Hydroxy-2-oxopentanoate; 2-Pyrone-4,6-dicarboxylate; 3-Hydroxy-cis,cis-muconate; 4-Oxocyclohexanecarboxylate; cis-1,2-Dihydrobenzene-1,2-diol; 4-Carboxy-4-hydroxy-2-oxoadipate; (1E,3E)-4-Hydroxybuta-1,3-diene-1,2,4-tricarboxylate; trans-4-Hydroxycyclohexanecarboxylate; (1E)-4-Oxobut-1-ene-1,2,4-tricarboxylate; 3-Carboxy-2-hydroxymuconate semialdehyde; 4-Carboxy-2-hydroxymuconate semialdehyde; 3-Carboxy-2,5-dihydro-5-oxofuran-2-acetate; 2-Hydroxy-2-hydropyrone-4,6-dicarboxylate; Parapyruvate; 4-Methylene-2-oxoglutarate; (1R,6S)-1,6-Dihydroxycyclohexa-2,4-diene-1-carboxylate; Cyclohexa-1,5-diene-1-carbonyl-CoA; 2-Aminobenzenesulfonate; 3-Sulfocatechol; 3-Hydroxypimeloyl-CoA; 3-Oxopimeloyl-CoA; 6-Carboxyhex-2-enoyl-CoA; 6-Hydroxycyclohex-1-ene-1-carbonyl-CoA; Cyclohexa-2,5-diene-1-carbonyl-CoA; Cyclohexa-1,4-diene-1-carbonyl-CoA; Cyclohex-1-ene-1-carbonyl-CoA; 2-Hydroxycyclohexane-1-carbonyl-CoA; 2-Oxocyclohexane-1-carbonyl-CoA; 6-Oxocyclohex-1-ene-1-carbonyl-CoA; Cyclohexane-1-carboxylate; Cyclohexane-1-carbonyl-CoA; 5-Carboxy-2-pentenoyl-CoA; (S)-5-Oxo-2,5-dihydrofuran-2-acetate; 3,4-Didehydroadipyl-CoA; 3,4-Didehydroadipyl-CoA semialdehyde; 2,3-Epoxy-2,3-dihydrobenzoyl-CoA; 2,6-Dihydroxybenzoate; cis-4-Hydroxycyclohexane-1-carboxylate; 4-Oxocyclohex-2-ene-1-carboxylate; 4-Oxocyclohex-2,5-dienecarboxylate

Related pathways
  Glycolysis / Gluconeogenesis; Citrate cycle (TCA cycle); Tyrosine metabolism; Phenylalanine metabolism; Chlorocyclohexane and chlorobenzene degradation; Folate biosynthesis
